Glycine biosynthesis in Nonomuraea polychroma

Class: Amino-acid biosynthesis. Proteins placed by automatic annotation (unreviewed entries).

Sub-pathway: glycine from L-serine
Step 1 of 1: glycine hydroxymethyltransferase (EC 2.1.2.1). Genes: glyA (EDD27_1283, A0A438M0A2), glyA (EDD27_5744, A0A438MBP9), glyA (EDD27_10803, A0A438MR26)
  (6R)-5,10-methylene-5,6,7,8-tetrahydrofolate + glycine + H2O = (6S)-5,6,7,8-tetrahydrofolate + L-serine [RHEA:15481]
